Pathway figure: MEP Pathway: The first committed step catalyzed by IspC, synthesis of IPP and DMAPP, and function of isoprenoids in pathogens
Paper: Boron-Containing
Analogs of Fosmidomycin: Benzoxaborole
Derivatives Exhibit Promising Activity Against Resistant Pathogens. James M. Gamrat, et al. ACS Omega. 2025 Jul 19;10(29). PMC12311745, F1

Caption: MEP Pathway: The first committed step catalyzed by IspC, synthesis of IPP and DMAPP, and function of isoprenoids in pathogens. Fosmidomycin (Fos) acts as a potent inhibitor of IspC (EcIspC IC50 32–35 nM) and is therefore an attractive target for anti-infective drug design
